Gut microbiome atlas model msp_0545: Propanoate metabolism
Organism: Pseudoflavonifractor sp. An184 (metagenomic species pangenome msp_0545)
6 reactions.
The model file names no subsystems; reactions are grouped by the subsystem or pathway that their identifiers have in BiGG, VMH, KEGG or MetaCyc, so a group may be only a fragment of its pathway.

1. 2-Hydroxybutyrate:NAD+ oxidoreductase (rxn00741), EC 1.1.1.27
   NADH + H+ + 2-Oxobutyrate → NAD + 2-Hydroxybutyrate  (cytosol)

2. Glycerone-phosphate phospho-lyase (rxn00748), EC 4.2.3.3
   Glycerone-phosphate → Phosphate + H+ + 2-Oxopropanal  (cytosol)

3. Acetyl-CoA:formate C-acetyltransferase (rxn04794), EC 2.3.1.54
   CoA + 2-Oxobutyrate → Formate + Propionyl-CoA  (cytosol)

4. acetyl-CoA:phosphate acetyltransferase (rxn00670), EC 2.3.1.8
   Phosphate + H+ + Propionyl-CoA ⇌ CoA + Propionyl phosphate  (cytosol)

5. ATP:acetate phosphotransferase (rxn00985), EC 2.7.2.1, 2.7.2.15
   ADP + Propionyl phosphate → ATP + H+ + Propionate  (cytosol)

6. 2-oxobutanoate:ferredoxin 2-oxidoreductase (CoA-propanoylating) (rxn14178), EC 1.2.7.1, 1.2.7.2
   CoA + 2-Oxobutyrate + 2 Oxidizedferredoxin ⇌ CO2 + 2 H+ + Propionyl-CoA + 2 Reducedferredoxin  (cytosol)